Phospholipid biosynthesis I

Organism: Solanum tuberosum
Source: Plant Reactome R-STU-1119402; GO: phospholipid biosynthetic process (GO:0008654)

Inferred computationally, by protein orthology, from the curated rice pathway; names of forms and residue numbers follow that pathway's proteins.

Parent pathway: Fatty acid and lipid metabolism

Steps, following the curated links (steps without a link are placed after those that make their inputs):

(1) G3P from DHAP
Inputs: DHAP + H+ + NAD(P)H
Outputs: G3P + NAD(P)+
Takes place in: cytosol
Where:
  DHAP = glycerone phosphate(2-)
  G3P = sn-glycerol 3-phosphate(2-)

(2) Synthesis of 1-acyl-sn-glycerol-3-phosphate
Inputs: G3P + acyl-CoA
Outputs: 1-acyl LPA + CoA-SH
Takes place in: cytosol
Catalysed by: Homologues of Glycerol-3-phosphate-O-acyltransferase [endoplasmic reticulum membrane], glycerol-3-phosphate O-acyltransferase activity (EC 2.3.1.15)
Where:
  1-acyl LPA = 1-acyl-sn-glycerol 3-phosphate
  CoA-SH = coenzyme A(4-)
  Homologues of Glycerol-3-phosphate-O-acyltransferase = any of PGSC0003DMG400018636, LOC102587238

(3) Synthesis of phosphatidic acid
Inputs: 1-acyl LPA + acyl-CoA
Outputs: PA + CoA-SH
Takes place in: cytosol
Catalysed by: LOC102584519 [endoplasmic reticulum membrane], 1-acylglycerol-3-phosphate O-acyltransferase activity (EC 2.3.1.51)
Where:
  PA = phosphatidate(2-)
Leads to: step 4

(4) CDP-DAG synthesis
Inputs: CTP [cytosol] + PA [cytosol]
Outputs: CDP-DAG [endoplasmic reticulum membrane] + PPi [cytosol]
Catalysed by: Homologues of phosphatidate cytidylyltransferase [endoplasmic reticulum membrane], phosphatidate cytidylyltransferase activity (EC 2.7.7.41)
Where:
  CDP-DAG = CDP-diacylglycerol(2-)
  Homologues of phosphatidate cytidylyltransferase = any of PGSC0003DMG400022205, PGSC0003DMG400006111
Leads to: step 5
Leads on, in another pathway, to: CDP-diacylglycerol+glycerol-3-phosphate-->phosphatidylglycerol phosphate+CMP (in Cardiolipin biosynthesis)

(5) Synthesis of phosphatidylserine
Inputs: L-Ser [cytosol] + CDP-DAG [endoplasmic reticulum membrane]
Outputs: CMP [cytosol] + PS [endoplasmic reticulum membrane]
Catalysed by: LOC102596511 [endoplasmic reticulum membrane], CDP-diacylglycerol-serine O-phosphatidyltransferase activity (EC 2.7.8.8)
Where:
  L-Ser = L-serine zwitterion
  CMP = cytidine 5'-monophosphate(2-)
  PS = 3-sn-phosphatidyl-L-serine

(6) Decarboxylation of phosphatidylserine
Inputs: PS [mitochondrial inner membrane]
Outputs: PE [mitochondrial inner membrane] + CO2 [mitochondrial matrix]
Catalysed by: PGSC0003DMG402011882 [mitochondrial inner membrane], phosphatidylserine decarboxylase activity (EC 4.1.1.65)
Where:
  PE = phosphatidylethanolamine zwitterion

(7) DHAP from G3P
Inputs: G3P + NAD(P)+
Outputs: DHAP + H+ + NAD(P)H
Takes place in: cytosol
Catalysed by: Glycerol-3-phosphate dehydrogenase, glycerol-3-phosphate dehydrogenase [NAD(P)+] activity (EC 1.1.1.94)
Where:
  Glycerol-3-phosphate dehydrogenase = any of LOC102595467, LOC102593283

(8) Synthesis of phosphatidic acid
Inputs: 1-acyl-sn-glycerol-3-phosphate [chloroplast envelope] + acyl-CoA [chloroplast stroma]
Outputs: PA [chloroplast envelope] + CoA-SH [chloroplast stroma]
Catalysed by: 1-acylglycerol-3-phosphate O-acyltransferase [chloroplast envelope], 1-acylglycerol-3-phosphate O-acyltransferase activity (EC 2.3.1.51)
Where:
  1-acylglycerol-3-phosphate O-acyltransferase = any of LOC102588112, Homologues of 1-acylglycerol-3-phosphate acyltransferase
  Homologues of 1-acylglycerol-3-phosphate acyltransferase = any of PGSC0003DMG402016888, PGSC0003DMG401025167

Participating genes (12): LOC102584519, LOC102587238, LOC102588112, LOC102593283, LOC102595467, LOC102596511, PGSC0003DMG400006111, PGSC0003DMG400018636, PGSC0003DMG400022205, PGSC0003DMG401025167, PGSC0003DMG402011882, PGSC0003DMG402016888